Entner-Doudoroff pathway in Amycolatopsis saalfeldensis

Class: Carbohydrate metabolism. Proteins placed by automatic annotation (unreviewed entries).

Member: phosphogluconate dehydratase (EC 4.2.1.12). Genes: edd (SAMN04489732_106130, A0A1H8X0N2)
  6-phospho-D-gluconate = 2-dehydro-3-deoxy-6-phospho-D-gluconate + H2O [RHEA:17277]
